DTTP biosynthesis in Callosobruchus maculatus

Class: Pyrimidine metabolism. Proteins placed by automatic annotation (unreviewed entries).

Member: thymidylate synthase (EC 2.1.1.45). Genes: CALMAC_LOCUS5879 (A0A653C340)
  dUMP + (6R)-5,10-methylene-5,6,7,8-tetrahydrofolate = 7,8-dihydrofolate + dTMP [RHEA:12104]
